Carbohydrate-active enzymes of one genome, by CAZy family (locus or protein name [GenBank protein]).
Glycoside Hydrolases (GH) in 15 proteins; GlycosylTransferases (GT) in 39 proteins; Carbohydrate Esterases (CE) in 2 proteins; Carbohydrate-Binding Modules (CBM) in 5 proteins

GH3 (1): A4206_08535 [AUK41115.1]
GH13 (1): A4206_08880 [AUK41180.1]
GH23 (3): A4206_04315 [AUK40332.1]; A4206_01220 [AUK41569.1]; A4206_08665 [AUK41139.1]
GH32 (1): A4206_09675 [AUK41331.1]
GH33 (2): A4206_06010 [AUK40648.1]; A4206_03665 [AUK40220.1]
GH77 (1): A4206_05395 [AUK40529.1]
GH102 (1): A4206_04085 [AUK40292.1]
GH103 (1): A4206_05245 [AUK40500.1]
GHnc (2): A4206_03240 [AUK40143.1]; A4206_01825 [AUK39880.1]
GT2 (6): A4206_01145 [AUK39759.1]; A4206_05240 [AUK40499.1]; A4206_06610 [AUK40753.1]; A4206_00450 [AUK39623.1]; A4206_02510 [AUK40013.1]; A4206_05235 [AUK40498.1]
GT2+GT2 (1): A4206_06600 [AUK40751.1]
GT2+GT45 (1): A4206_04745 [AUK41587.1]
GT4 (3): A4206_03635 [AUK40214.1]; A4206_03615 [AUK40211.1]; A4206_02520 [AUK40015.1]
GT5 (1): A4206_05415 [AUK40533.1]
GT8 (1): A4206_02515 [AUK40014.1]
GT9 (5): A4206_01070 [AUK39745.1]; A4206_01125 [AUK41568.1]; A4206_09700 [AUK41336.1]; A4206_02490 [AUK40009.1]; A4206_09695 [AUK41335.1]
GT19 (1): A4206_09000 [AUK41204.1]
GT25 (3): A4206_02505 [AUK40012.1]; A4206_02495 [AUK40010.1]; A4206_05225 [AUK40496.1]
GT28 (1): A4206_08150 [AUK41043.1]
GT30 (1): A4206_01140 [AUK39758.1]
GT32 (1): A4206_02595 [AUK40030.1]
GT35 (1): A4206_05420 [AUK40534.1]
GT42 (1): A4206_02360 [AUK39983.1]
GT51 (4): A4206_05915 [AUK40630.1]; A4206_04305 [AUK40330.1]; A4206_04950 [AUK40450.1]; A4206_02055 [AUK39925.1]
GT52 (1): A4206_05220 [AUK40495.1]
GT80 (1): A4206_07920 [AUK40997.1]
GT107+GT107 (1): A4206_06590 [AUK40749.1]
GT119 (2): A4206_09290 [AUK41257.1]; A4206_08155 [AUK41044.1]
GT121 (1): A4206_09600 (fragment) [AUK41317.1]
GT129 (1): A4206_05230 [AUK40497.1]
CE9 (1): A4206_07120 [AUK40847.1]
CE11 (1): A4206_08120 [AUK41037.1]
CBM48+GH13 (2): A4206_05400 [AUK40530.1]; A4206_05405 [AUK40531.1]
CBM50 (1): A4206_09120 [AUK41226.1]
CBM50+CBM50 (2): A4206_00715 [AUK39675.1]; A4206_07265 [AUK40874.1]

The entry described above is Pasteurella multocida USDA-ARS-USMARC-60224.